# Carubv10013546m.g targets

Organism: Capsella rubella
Source: PlantRegMap
Method: promoter motif matches that lie in conserved elements or pass the FunTFBS conservation filter

Targets with a functional binding site (FunTFBS) (10):
Carubv10008343m.g Carubv10021145m.g Carubv10013669m.g Carubv10010567m.g Carubv10023555m.g Carubv10014592m.g Carubv10010875m.g Carubv10020971m.g Carubv10007953m.g Carubv10028498m.g

Targets with a motif in a conserved element (83):
Carubv10000579m.g, Carubv10000640m.g, Carubv10001174m.g, Carubv10001227m.g, Carubv10001394m.g, Carubv10001719m.g, Carubv10001751m.g, Carubv10002242m.g, Carubv10002308m.g, Carubv10002837m.g, Carubv10002841m.g, Carubv10003135m.g, Carubv10003584m.g, Carubv10004393m.g, Carubv10005051m.g, Carubv10005252m.g, Carubv10005340m.g, Carubv10006090m.g, Carubv10006112m.g, Carubv10006185m.g, Carubv10006709m.g, Carubv10007136m.g, Carubv10007217m.g, Carubv10008079m.g, Carubv10008212m.g,
Carubv10008437m.g, Carubv10008589m.g, Carubv10008633m.g, Carubv10008689m.g, Carubv10008764m.g, Carubv10009221m.g, Carubv10009286m.g, Carubv10009324m.g, Carubv10009383m.g, Carubv10009431m.g, Carubv10009639m.g, Carubv10009676m.g, Carubv10010421m.g, Carubv10010529m.g, Carubv10010559m.g, Carubv10010610m.g, Carubv10011832m.g, Carubv10012118m.g, Carubv10012280m.g, Carubv10012376m.g, Carubv10012480m.g, Carubv10013138m.g, Carubv10013472m.g, Carubv10013961m.g, Carubv10014066m.g,
Carubv10014391m.g, Carubv10014640m.g, Carubv10015288m.g, Carubv10016286m.g, Carubv10016532m.g, Carubv10016720m.g, Carubv10016956m.g, Carubv10018384m.g, Carubv10018588m.g, Carubv10018984m.g, Carubv10020190m.g, Carubv10020761m.g, Carubv10020945m.g, Carubv10021193m.g, Carubv10021462m.g, Carubv10021490m.g, Carubv10022068m.g, Carubv10022206m.g, Carubv10022630m.g, Carubv10022887m.g, Carubv10023439m.g, Carubv10024139m.g, Carubv10024272m.g, Carubv10025984m.g, Carubv10026168m.g,
Carubv10026177m.g, Carubv10026850m.g, Carubv10026953m.g, Carubv10026967m.g, Carubv10028114m.g, Carubv10028193m.g, Carubv10028536m.g, Carubv10028631m.g
